Pentose phosphate pathway in Dokdonella koreensis DS-123

Class: Carbohydrate degradation. Proteins placed by automatic annotation (unreviewed entries).

Sub-pathway: D-ribose 5-phosphate from D-ribulose 5-phosphate (non-oxidative stage)
Step 1 of 1: ribose-5-phosphate isomerase (EC 5.3.1.6). Genes: rpiA (I596_966, A0A167GPN4)
  aldehydo-D-ribose 5-phosphate = D-ribulose 5-phosphate [RHEA:14657]
